Pathway: Pantothenate and CoA biosynthesis - Bacillus shivajii
KEGG pathway bshi00770
Organism: Bacillus shivajii (Prokaryotes > Bacteria > Bacilli > Bacillus)
Genes are placed on KEGG's reference pathway by orthology. The organism may not use every step.
Only part of this genome's gene assignments is listed here.
Class: Metabolism > Metabolism of cofactors and vitamins

Pantothenate biosynthesis, valine/L-aspartate => pantothenate (module M00119, complete in this genome)
1. L-Valine <=> 3-Methyl-2-oxobutanoic acid. L-Valine + 2-Oxoglutarate <=> 3-Methyl-2-oxobutanoic acid + L-Glutamate (R01214, EC 2.6.1.42). Catalysed by branched-chain amino acid aminotransferase: ilvE (LGQ02_20870).
2. 3-Methyl-2-oxobutanoic acid => 2-Dehydropantoate. 5,10-Methylenetetrahydrofolate + 3-Methyl-2-oxobutanoic acid + H2O <=> Tetrahydrofolate + 2-Dehydropantoate (R01226, EC 2.1.2.11). Catalysed by 3-methyl-2-oxobutanoate hydroxymethyltransferase: panB (LGQ02_08700).
3. 2-Dehydropantoate <=> (R)-Pantoate. (R)-Pantoate + NADP+ <=> 2-Dehydropantoate + NADPH + H+ (R02472, EC 1.1.1.169). Catalysed by 2-dehydropantoate 2-reductase: LGQ02_05555, LGQ02_13325.
4. New starting compound: L-Aspartate => beta-Alanine. L-Aspartate <=> beta-Alanine + CO2 (R00489, EC 4.1.1.11). Catalysed by aspartate 1-decarboxylase: panD (LGQ02_08710).
5. (R)-Pantoate + beta-Alanine => Pantothenate. ATP + (R)-Pantoate + beta-Alanine <=> AMP + Diphosphate + Pantothenate (R02473, EC 6.3.2.1). Catalysed by pantoate--beta-alanine ligase: panC (LGQ02_08705).

Coenzyme A biosynthesis, pantothenate => CoA (module M00120, complete in this genome)
1. Pantothenate => D-4'-Phosphopantothenate. ATP + Pantothenate <=> ADP + D-4'-Phosphopantothenate (R03018, EC 2.7.1.33). Catalysed by type I pantothenate kinase: coaA (LGQ02_13815); type III pantothenate kinase: LGQ02_00435.
2. D-4'-Phosphopantothenate => (R)-4'-Phosphopantothenoyl-L-cysteine. CTP + D-4'-Phosphopantothenate + L-Cysteine <=> CMP + Diphosphate + (R)-4'-Phosphopantothenoyl-L-cysteine (R04231, EC 6.3.2.5). Catalysed by phosphopantothenoylcysteine decarboxylase / phosphopantothenate---cysteine ligase: coaBC (LGQ02_13065).
3. (R)-4'-Phosphopantothenoyl-L-cysteine => Pantetheine 4'-phosphate. (R)-4'-Phosphopantothenoyl-L-cysteine <=> Pantetheine 4'-phosphate + CO2 (R03269, EC 4.1.1.36). Catalysed by phosphopantothenoylcysteine decarboxylase / phosphopantothenate---cysteine ligase: coaBC.
4. Pantetheine 4'-phosphate <=> Dephospho-CoA. ATP + Pantetheine 4'-phosphate <=> Diphosphate + Dephospho-CoA (R03035, EC 2.7.7.3). Catalysed by pantetheine-phosphate adenylyltransferase: coaD (LGQ02_13380).
5. Dephospho-CoA => CoA. ATP + Dephospho-CoA <=> ADP + CoA (R00130, EC 2.7.1.24). Catalysed by dephospho-CoA kinase: coaE (LGQ02_15545).

Pyrimidine degradation, uracil => beta-alanine, thymine => 3-aminoisobutanoate (module M00046, complete in this genome)
1. Uracil <=> 5,6-Dihydrouracil. 5,6-Dihydrouracil + NAD+ <=> Uracil + NADH + H+ (R00977, EC 1.3.1.1). Catalysed by dihydropyrimidine dehydrogenase (NAD+) subunit PreT: LGQ02_11010; dihydropyrimidine dehydrogenase (NAD+) subunit PreA: preA (LGQ02_11015).
2. 5,6-Dihydrouracil => 3-Ureidopropionate. 5,6-Dihydrouracil + H2O <=> 3-Ureidopropionate (R02269, EC 3.5.2.2). Catalysed by dihydropyrimidinase: hydA (LGQ02_11020).
3. 3-Ureidopropionate => beta-Alanine. 3-Ureidopropionate + H2O <=> beta-Alanine + CO2 + Ammonia (R00905, EC 3.5.1.6). Catalysed by beta-ureidopropionase / N-carbamoyl-L-amino-acid hydrolase: LGQ02_10825, LGQ02_14395.
4. New starting compound: Thymine => (R)-5,6-Dihydrothymine. (R)-5,6-Dihydrothymine + NAD+ <=> Thymine + NADH + H+ (R11026, EC 1.3.1.1). Catalysed by dihydropyrimidine dehydrogenase (NAD+) subunit PreT: LGQ02_11010; dihydropyrimidine dehydrogenase (NAD+) subunit PreA: preA.
5. (R)-5,6-Dihydrothymine => (R)-3-Ureidoisobutyrate. (R)-5,6-Dihydrothymine + H2O <=> (R)-3-Ureidoisobutyrate (R03055, EC 3.5.2.2). Catalysed by dihydropyrimidinase: hydA.
6. (R)-3-Ureidoisobutyrate => (R)-3-Amino-2-methylpropanoate. (R)-3-Ureidoisobutyrate + H2O <=> (R)-3-Amino-2-methylpropanoate + CO2 + Ammonia (R04666, EC 3.5.1.6). Catalysed by beta-ureidopropionase / N-carbamoyl-L-amino-acid hydrolase: LGQ02_10825, LGQ02_14395.

Further reactions
* 3-Aminopropanal => beta-Alanine. 3-Aminopropanal + NAD+ + H2O <=> beta-Alanine + NADH + H+ (R00904, EC 1.2.1.3). Catalysed by aldehyde dehydrogenase (NAD+): LGQ02_04435.
* CoA + Apo-[acyl-carrier protein] => Acyl-carrier protein + Adenosine 3',5'-bisphosphate. CoA + Apo-[acyl-carrier protein] <=> Adenosine 3',5'-bisphosphate + Acyl-carrier protein (R01625, EC 2.7.8.7). Catalysed by holo-[acyl-carrier protein] synthase: acpS (LGQ02_02440).
* Pyruvate => (S)-2-Acetolactate. (S)-2-Acetolactate + CO2 <=> 2 Pyruvate (R00226, EC 2.2.1.6). Catalysed by acetolactate synthase I/II/III large subunit: ilvB (LGQ02_20860); acetolactate synthase I/III small subunit: ilvN (LGQ02_20855).
* (S)-2-Acetolactate => (R)-2,3-Dihydroxy-3-methylbutanoate. (R)-2,3-Dihydroxy-3-methylbutanoate + NADP+ <=> (S)-2-Acetolactate + NADPH + H+ (R04439, EC 1.1.1.86). Catalysed by ketol-acid reductoisomerase: ilvC (LGQ02_20850).
* (R)-2,3-Dihydroxy-3-methylbutanoate => 3-Methyl-2-oxobutanoic acid. (R)-2,3-Dihydroxy-3-methylbutanoate <=> 3-Methyl-2-oxobutanoic acid + H2O (R04441, EC 4.2.1.9). Catalysed by dihydroxy-acid dehydratase: ilvD (LGQ02_09905), ilvD (LGQ02_20865).
* Pantetheine => Pantetheine 4'-phosphate. ATP + Pantetheine <=> ADP + Pantetheine 4'-phosphate (R02971, EC 2.7.1.33). Catalysed by type I pantothenate kinase: coaA; type III pantothenate kinase: LGQ02_00435.
* N-((R)-Pantothenoyl)-L-cysteine => (R)-4'-Phosphopantothenoyl-L-cysteine. ATP + N-((R)-Pantothenoyl)-L-cysteine <=> ADP + (R)-4'-Phosphopantothenoyl-L-cysteine (R04391, EC 2.7.1.33). Catalysed by type I pantothenate kinase: coaA; type III pantothenate kinase: LGQ02_00435.

Modules complete in this genome
* Valine/isoleucine biosynthesis, pyruvate => valine / 2-oxobutanoate => isoleucine (M00019)
* Pyrimidine degradation, uracil => beta-alanine, thymine => 3-aminoisobutanoate (M00046)
* Pantothenate biosynthesis, valine/L-aspartate => pantothenate (M00119)
* Coenzyme A biosynthesis, pantothenate => CoA (M00120)
